(R)-pantothenate biosynthesis in Novipirellula artificiosorum

Class: Cofactor biosynthesis. Proteins placed by automatic annotation (unreviewed entries).

Sub-pathway: (R)-pantoate from 3-methyl-2-oxobutanoate
Step 1 of 2: 3-methyl-2-oxobutanoate hydroxymethyltransferase (EC 2.1.2.11). Genes: panB (Poly41_19010, A0A5C6DXU9)
  (6R)-5,10-methylene-5,6,7,8-tetrahydrofolate + 3-methyl-2-oxobutanoate + H2O = 2-dehydropantoate + (6S)-5,6,7,8-tetrahydrofolate [RHEA:11824]
Step 2 of 2: 2-dehydropantoate 2-reductase (EC 1.1.1.169). Genes: Poly41_53010 (A0A5C6D6V1)
  (R)-pantoate + NADP(+) = 2-dehydropantoate + NADPH + H(+) [RHEA:16233]

Sub-pathway: beta-alanine from L-aspartate
Step 1 of 1: aspartate 1-decarboxylase (EC 4.1.1.11). Genes: panD (Poly41_12110, A0A5C6E1X9)
  L-aspartate + H(+) = beta-alanine + CO2 [RHEA:19497]

Sub-pathway: (R)-pantothenate from (R)-pantoate and beta-alanine
Step 1 of 1: pantoate--beta-alanine ligase (AMP-forming) (EC 6.3.2.1). Genes: panC (Poly41_13400, A0A5C6DX89)
  (R)-pantoate + beta-alanine + ATP = (R)-pantothenate + AMP + diphosphate + H(+) [RHEA:10912]
